Organism: Mizugakiibacter sediminis. Proteins placed by automatic annotation (unreviewed entries).

Sub-pathway: glycine from L-serine
Step 1 of 1: glycine hydroxymethyltransferase (EC 2.1.2.1). Genes: glyA (MBSD_n2461, A0A0K8QQG8)
  (6R)-5,10-methylene-5,6,7,8-tetrahydrofolate + glycine + H2O = (6S)-5,6,7,8-tetrahydrofolate + L-serine [RHEA:15481]

Pathway: glycine biosynthesis (amino-acid biosynthesis) in Mizugakiibacter sediminis.
